Chromatin organisation > nucleosome remodeling > ALC1 chromatin remodeling complex > ATPase component ALC1
Miscanthus sinensis, MapMan bin assignment (PLAZA 5.0)

Identifier: 12.4.5.1
Parent bin: Chromatin organisation > nucleosome remodeling > ALC1 chromatin remodeling complex

Genes assigned to this bin (1):
- MisinT068900
